Organism: Halomonas beimenensis. Proteins placed by automatic annotation (unreviewed entries).

Sub-pathway: L-tryptophan from chorismate
Step 1 of 5: anthranilate synthase (EC 4.1.3.27). Genes: trpE (BEI_0878, A0A291P4R5)
  chorismate + L-glutamine = anthranilate + pyruvate + L-glutamate + H(+) [RHEA:21732]
Step 2 of 5: anthranilate phosphoribosyltransferase (EC 2.4.2.18). Genes: trpD (BEI_0881, A0A291P4U3)
  N-(5-phospho-beta-D-ribosyl)anthranilate + diphosphate = 5-phospho-alpha-D-ribose 1-diphosphate + anthranilate [RHEA:11768]
Step 3 of 5: phosphoribosylanthranilate isomerase (EC 5.3.1.24). Genes: trpF (BEI_2117, A0A291P897)
  N-(5-phospho-beta-D-ribosyl)anthranilate = 1-(2-carboxyphenylamino)-1-deoxy-D-ribulose 5-phosphate [RHEA:21540]
Step 4 of 5: indole-3-glycerol-phosphate synthase (EC 4.1.1.48). Genes: trpC (BEI_0882, A0A291P4R8)
  1-(2-carboxyphenylamino)-1-deoxy-D-ribulose 5-phosphate + H(+) = (1S,2R)-1-C-(indol-3-yl)glycerol 3-phosphate + CO2 + H2O [RHEA:23476]
Step 5 of 5: tryptophan synthase (EC 4.2.1.20). Genes: trpB (BEI_2116, A0A291P858), trpA (BEI_2115, A0A291P8C1), trpB (BEI_2668, A0A291P9V4)
  (1S,2R)-1-C-(indol-3-yl)glycerol 3-phosphate + L-serine = D-glyceraldehyde 3-phosphate + L-tryptophan + H2O [RHEA:10532]

Pathway: L-tryptophan biosynthesis (amino-acid biosynthesis) in Halomonas beimenensis.
